Organism: Tenebrio molitor. Proteins placed by automatic annotation (unreviewed entries).

Other members. Genes: GEV33_009609 (A0A8J6HEN6)

Pathway: polypeptide chain elongation (protein biosynthesis) in Tenebrio molitor.
